One subsystem of Lelliottia_amnigena_S22_bc22_testmultiplegenomes (TheMEMOLab/SalmonMicrobialGenomeAtlas_SMGA), a genome-scale metabolic model of Lelliottia amnigena: 19 reactions and 40 genes.
The model file names no subsystems; reactions are grouped by the subsystem or pathway that their identifiers have in BiGG, VMH, KEGG or MetaCyc, so a group may be only a fragment of its pathway.

1. Carbon dioxide ammonia ligase ADP forming carbamate phosphorylating, EC 6.3.4.16, 6.3.4.16-
   2 ATP + H2O + CO2 + Ammonium → 3 H+ + 2 ADP + Phosphate + Carbamoyl phosphate  (cytosol)
   Genes: Lelliottia_amnigena_S22_bc22__testmultiplegenomes.RAST.CDS.3406

2. S 1 pyrroline 5 carboxylate NADP plus oxidoreductase, EC 1.5.1.12
   2 H2O + NADP+ + 1-Pyrroline-5-carboxylate ⇌ H+ + NADPH + L-Glutamate  (cytosol)
   Genes: Lelliottia_amnigena_S22_bc22__testmultiplegenomes.RAST.CDS.714

3. L Glutamate NADP plus oxidoreductase transaminating, EC 1.4.1.13
   NADP+ + 2 L-Glutamate ⇌ H+ + NADPH + 2-Oxoglutarate + L-Glutamine  (cytosol)
   Genes: (Lelliottia_amnigena_S22_bc22__testmultiplegenomes.RAST.CDS.2928 or Lelliottia_amnigena_S22_bc22__testmultiplegenomes.RAST.CDS.2929) and Lelliottia_amnigena_S22_bc22__testmultiplegenomes.RAST.CDS.2927

4. L Glutamate NADP plus oxidoreductase deaminating, EC 1.4.1.3, 1.4.1.4
   H2O + NADP+ + L-Glutamate ⇌ H+ + Ammonium + NADPH + 2-Oxoglutarate  (cytosol)
   Genes: (Lelliottia_amnigena_S22_bc22__testmultiplegenomes.RAST.CDS.2929 or Lelliottia_amnigena_S22_bc22__testmultiplegenomes.RAST.CDS.2928) or Lelliottia_amnigena_S22_bc22__testmultiplegenomes.RAST.CDS.2927 or Lelliottia_amnigena_S22_bc22__testmultiplegenomes.RAST.CDS.538

5. L Alanine 2 oxoglutarate aminotransferase, EC 2.6.1.2
   2-Oxoglutarate + L-Alanine ⇌ Pyruvate + L-Glutamate  (cytosol)
   Genes: Lelliottia_amnigena_S22_bc22__testmultiplegenomes.RAST.CDS.3820 or Lelliottia_amnigena_S22_bc22__testmultiplegenomes.RAST.CDS.3886

6. L Glutamate ammonia ligase ADP forming, EC 6.3.1.2
   ATP + Ammonium + L-Glutamate → H+ + ADP + Phosphate + L-Glutamine  (cytosol)
   Genes: Lelliottia_amnigena_S22_bc22__testmultiplegenomes.RAST.CDS.2422

7. L Glutamine amidohydrolase, EC 3.5.1.2, 3.5.1.38, 6.3.5.4
   H2O + L-Glutamine → Ammonium + L-Glutamate  (cytosol)
   Genes: (Lelliottia_amnigena_S22_bc22__testmultiplegenomes.RAST.CDS.37 or Lelliottia_amnigena_S22_bc22__testmultiplegenomes.RAST.CDS.38) or (Lelliottia_amnigena_S22_bc22__testmultiplegenomes.RAST.CDS.1665 or Lelliottia_amnigena_S22_bc22__testmultiplegenomes.RAST.CDS.1664) or Lelliottia_amnigena_S22_bc22__testmultiplegenomes.RAST.CDS.1666

8. L Aspartate 2 oxoglutarate aminotransferase, EC 2.6.1.1
   2-Oxoglutarate + L-Aspartate ⇌ L-Glutamate + Oxaloacetate  (cytosol)
   Genes: Lelliottia_amnigena_S22_bc22__testmultiplegenomes.RAST.CDS.3523 or (Lelliottia_amnigena_S22_bc22__testmultiplegenomes.RAST.CDS.2050 or Lelliottia_amnigena_S22_bc22__testmultiplegenomes.RAST.CDS.2049) or (Lelliottia_amnigena_S22_bc22__testmultiplegenomes.RAST.CDS.814 or Lelliottia_amnigena_S22_bc22__testmultiplegenomes.RAST.CDS.1180 or Lelliottia_amnigena_S22_bc22__testmultiplegenomes.RAST.CDS.1181 or Lelliottia_amnigena_S22_bc22__testmultiplegenomes.RAST.CDS.1337 or Lelliottia_amnigena_S22_bc22__testmultiplegenomes.RAST.CDS.1325 or Lelliottia_amnigena_S22_bc22__testmultiplegenomes.RAST.CDS.82 or Lelliottia_amnigena_S22_bc22__testmultiplegenomes.RAST.CDS.1768)

9. L glutamine D fructose 6 phosphate isomerase deaminating, EC 2.6.1.16
   L-Glutamine + D-Fructose 6-phosphate ⇌ L-Glutamate + D-Glucosamine 6-phosphate  (cytosol)
   Genes: Lelliottia_amnigena_S22_bc22__testmultiplegenomes.RAST.CDS.2375 or Lelliottia_amnigena_S22_bc22__testmultiplegenomes.RAST.CDS.2374

10. 4 aminobutanoate 2 oxoglutarate aminotransferase, EC 2.6.1.19
   2-Oxoglutarate + 4-Aminobutanoate ⇌ L-Glutamate + Succinic semialdehyde  (cytosol)
   Genes: Lelliottia_amnigena_S22_bc22__testmultiplegenomes.RAST.CDS.2694

11. Succinate semialdehyde NAD plus oxidoreductase, EC 1.2.1.16, 1.2.1.24
   H2O + NAD+ + Succinic semialdehyde → 2 H+ + NADH + Succinate  (cytosol)
   Genes: Lelliottia_amnigena_S22_bc22__testmultiplegenomes.RAST.CDS.1758 or Lelliottia_amnigena_S22_bc22__testmultiplegenomes.RAST.CDS.1759 or Lelliottia_amnigena_S22_bc22__testmultiplegenomes.RAST.CDS.1760 or Lelliottia_amnigena_S22_bc22__testmultiplegenomes.RAST.CDS.40

12. Succinate semialdehyde NADP plus oxidoreductase, EC 1.2.1.16, 1.2.1.79
   H2O + NADP+ + Succinic semialdehyde → 2 H+ + NADPH + Succinate  (cytosol)
   Genes: Lelliottia_amnigena_S22_bc22__testmultiplegenomes.RAST.CDS.2907 or Lelliottia_amnigena_S22_bc22__testmultiplegenomes.RAST.CDS.2906

13. L aspartate L glutamine amido ligase AMP forming, EC 6.3.5.4
   ATP + H2O + L-Glutamine + L-Aspartate → 2 H+ + Diphosphate + AMP + L-Glutamate + L-Asparagine  (cytosol)
   Genes: Lelliottia_amnigena_S22_bc22__testmultiplegenomes.RAST.CDS.1080

14. L Asparagine amidohydrolase, EC 3.5.1.1, 3.5.1.38
   H2O + L-Asparagine → Ammonium + L-Aspartate  (cytosol)
   Genes: Lelliottia_amnigena_S22_bc22__testmultiplegenomes.RAST.CDS.543

15. L Aspartic acid oxygen oxidoreductase deaminating, EC 1.4.3.16, 1.4.3.2
   H2O + O2 + L-Aspartate → Ammonium + Hydrogen peroxide + Oxaloacetate  (cytosol)
   Genes: Lelliottia_amnigena_S22_bc22__testmultiplegenomes.RAST.CDS.3648

16. L aspartate ammonia ligase AMP forming, EC 6.3.1.1, 6.3.5.4
   ATP + Ammonium + L-Aspartate → 2 H+ + Diphosphate + AMP + L-Asparagine  (cytosol)
   Genes: Lelliottia_amnigena_S22_bc22__testmultiplegenomes.RAST.CDS.2396

17. L Aspartate ammonia lyase, EC 3.5.1.38, 4.3.1.1
   L-Aspartate ⇌ Ammonium + Fumarate  (cytosol)
   Genes: Lelliottia_amnigena_S22_bc22__testmultiplegenomes.RAST.CDS.1975

18. 2 Nomega L argininosuccinate arginine lyase fumarate forming, EC 4.3.2.1
   N(omega)-(L-Arginino)succinate ⇌ Fumarate + L-Arginine  (cytosol)
   Genes: Lelliottia_amnigena_S22_bc22__testmultiplegenomes.RAST.CDS.2512

19. L Citrulline L aspartate ligase AMP forming, EC 6.3.4.5
   ATP + L-Aspartate + L-Citrulline → 2 H+ + Diphosphate + AMP + N(omega)-(L-Arginino)succinate  (cytosol)
   Genes: Lelliottia_amnigena_S22_bc22__testmultiplegenomes.RAST.CDS.2980

Genes: Lelliottia_amnigena_S22_bc22__testmultiplegenomes.RAST.CDS.2928, Lelliottia_amnigena_S22_bc22__testmultiplegenomes.RAST.CDS.2929, Lelliottia_amnigena_S22_bc22__testmultiplegenomes.RAST.CDS.2927, Lelliottia_amnigena_S22_bc22__testmultiplegenomes.RAST.CDS.3406, Lelliottia_amnigena_S22_bc22__testmultiplegenomes.RAST.CDS.538, Lelliottia_amnigena_S22_bc22__testmultiplegenomes.RAST.CDS.2422, Lelliottia_amnigena_S22_bc22__testmultiplegenomes.RAST.CDS.37, Lelliottia_amnigena_S22_bc22__testmultiplegenomes.RAST.CDS.38, Lelliottia_amnigena_S22_bc22__testmultiplegenomes.RAST.CDS.1665, Lelliottia_amnigena_S22_bc22__testmultiplegenomes.RAST.CDS.1664, Lelliottia_amnigena_S22_bc22__testmultiplegenomes.RAST.CDS.1666, Lelliottia_amnigena_S22_bc22__testmultiplegenomes.RAST.CDS.3820, Lelliottia_amnigena_S22_bc22__testmultiplegenomes.RAST.CDS.3886, Lelliottia_amnigena_S22_bc22__testmultiplegenomes.RAST.CDS.3523, Lelliottia_amnigena_S22_bc22__testmultiplegenomes.RAST.CDS.2050, Lelliottia_amnigena_S22_bc22__testmultiplegenomes.RAST.CDS.2049, Lelliottia_amnigena_S22_bc22__testmultiplegenomes.RAST.CDS.814, Lelliottia_amnigena_S22_bc22__testmultiplegenomes.RAST.CDS.1180, Lelliottia_amnigena_S22_bc22__testmultiplegenomes.RAST.CDS.1181, Lelliottia_amnigena_S22_bc22__testmultiplegenomes.RAST.CDS.1337, Lelliottia_amnigena_S22_bc22__testmultiplegenomes.RAST.CDS.1325, Lelliottia_amnigena_S22_bc22__testmultiplegenomes.RAST.CDS.82, Lelliottia_amnigena_S22_bc22__testmultiplegenomes.RAST.CDS.1768, Lelliottia_amnigena_S22_bc22__testmultiplegenomes.RAST.CDS.3648, Lelliottia_amnigena_S22_bc22__testmultiplegenomes.RAST.CDS.2396, Lelliottia_amnigena_S22_bc22__testmultiplegenomes.RAST.CDS.543, Lelliottia_amnigena_S22_bc22__testmultiplegenomes.RAST.CDS.1975, Lelliottia_amnigena_S22_bc22__testmultiplegenomes.RAST.CDS.1080, Lelliottia_amnigena_S22_bc22__testmultiplegenomes.RAST.CDS.714, Lelliottia_amnigena_S22_bc22__testmultiplegenomes.RAST.CDS.1758, Lelliottia_amnigena_S22_bc22__testmultiplegenomes.RAST.CDS.1759, Lelliottia_amnigena_S22_bc22__testmultiplegenomes.RAST.CDS.1760, Lelliottia_amnigena_S22_bc22__testmultiplegenomes.RAST.CDS.40, Lelliottia_amnigena_S22_bc22__testmultiplegenomes.RAST.CDS.2907, Lelliottia_amnigena_S22_bc22__testmultiplegenomes.RAST.CDS.2906, Lelliottia_amnigena_S22_bc22__testmultiplegenomes.RAST.CDS.2375, Lelliottia_amnigena_S22_bc22__testmultiplegenomes.RAST.CDS.2374, Lelliottia_amnigena_S22_bc22__testmultiplegenomes.RAST.CDS.2512, Lelliottia_amnigena_S22_bc22__testmultiplegenomes.RAST.CDS.2694, Lelliottia_amnigena_S22_bc22__testmultiplegenomes.RAST.CDS.2980

Subsystem: Alanine, aspartate and glutamate metabolism